Protein modification > lipidation > N-terminal myristoylation > N-myristoyltransferase
Panicum hallii, MapMan bin assignment (PLAZA 5.0)

Identifier: 18.3.1.1
Parent bin: Protein modification > lipidation > N-terminal myristoylation

Genes assigned to this bin (1):
- Pahal.5G187300
